Fatty acid biosynthesis in Pacificibacter maritimus

Class: Lipid metabolism. Proteins placed by automatic annotation (unreviewed entries).

Member: enoyl-[acyl-carrier-protein] reductase (NADH) (EC 1.3.1.9). Genes: EDD53_1793 (A0A3N4U9H7), EDD53_0933 (A0A3N4VFT5)
  a 2,3-saturated acyl-[ACP] + NAD(+) = a (2E)-enoyl-[ACP] + NADH + H(+) [RHEA:10240]
Member: beta-ketoacyl-[acyl-carrier-protein] synthase III (EC 2.3.1.180). Genes: fabH (EDD53_0759, A0A3N4USG5)
  malonyl-[ACP] + acetyl-CoA + H(+) = 3-oxobutanoyl-[ACP] + CO2 + CoA [RHEA:12080]
Member: 3-hydroxyacyl-[acyl-carrier-protein] dehydratase (EC 4.2.1.59). Genes: EDD53_1789 (A0A3N4UA96)
  a (3R)-hydroxyacyl-[ACP] = a (2E)-enoyl-[ACP] + H2O [RHEA:13097]
Member: 3-oxoacyl-[acyl-carrier-protein] reductase (EC 1.1.1.100). Genes: EDD53_0394 (A0A3N4UMN3)
  a (3R)-hydroxyacyl-[ACP] + NADP(+) = a 3-oxoacyl-[ACP] + NADPH + H(+) [RHEA:17397]
Member: beta-ketoacyl-[acyl-carrier-protein] synthase I (EC 2.3.1.41); beta-ketoacyl-[acyl-carrier-protein] synthase II (EC 2.3.1.179). Genes: EDD53_0397 (A0A3N4UUL9)
  a fatty acyl-[ACP] + malonyl-[ACP] + H(+) = a 3-oxoacyl-[ACP] + holo-[ACP] + CO2 [RHEA:22836]
  (9Z)-hexadecenoyl-[ACP] + malonyl-[ACP] + H(+) = 3-oxo-(11Z)-octadecenoyl-[ACP] + holo-[ACP] + CO2 [RHEA:55040]
Other members. Genes: EDD53_3006 (A0A3N4TWQ1), EDD53_2263 (A0A3N4UHA4), acpP (EDD53_0395, A0A3N4UUW2), EDD53_0970 (A0A3N4VDA7)
